Glycogen metabolism in Cephalopterus ornatus

Class: Glycan biosynthesis. Proteins placed by automatic annotation (unreviewed entries).

Other members. Genes: Phka2 (CEPORN_R02387, A0A7K5TQA9), Phkb (CEPORN_R01273, A0A7K5U1J8), Phka1 (CEPORN_R10636, A0A7K5UGI6)
